Murein Biosynthesis in Wigglesworthia glossinidia endosymbiont of Glossina brevipalpis
Subsystem of EMBL GEMs Wigglesworthia glossinidia endosymbiont of Glossina brevipalpis, a genome-scale metabolic model of Wigglesworthia glossinidia endosymbiont of Glossina brevipalpis. It holds 11 reactions and 5 genes.
The model file names no subsystems; reactions are grouped by the subsystem or pathway that their identifiers have in BiGG, VMH, KEGG or MetaCyc, so a group may be only a fragment of its pathway.

1. Murein D,D-carboxypeptidase (murein5p3p) (periplasm) (MDDCP5pp), EC 3.4.16.4
   H2O + Two linked disacharide pentapeptide and tripeptide murein units (uncrosslinked, middle of chain) → D-Alanine + Two linked disacharide tetrapeptide and tripeptide murein units (uncrosslinked, middle of chain)  (periplasm)
   Genes: WP_011069978.1

2. Murein polymerizing transglycosylase (MPTG)
   2 Undecaprenyl-diphospho-N-acetylmuramoyl-(N-acetylglucosamine)-L-ala-D-glu-meso-2,6-diaminopimeloyl-D-ala-D-ala [cytosol] → 2 H+ [cytosol] + 2 Undecaprenyl diphosphate [cytosol] + Two linked disacharide pentapeptide murein units (uncrosslinked, middle of chain) [periplasm]
   Genes: WP_081420766.1 or (WP_011069934.1 and WP_081420766.1)

3. Murein crosslinking transpeptidase 1A:(A2pm->D-ala) (periplasm) (MCTP1App)
   Two linked disacharide pentapeptide murein units (uncrosslinked, middle of chain) → D-Alanine + Two disacharide linked murein units, pentapeptide crosslinked tetrapeptide (A2pm->D-ala) (middle of chain)  (periplasm)
   Genes: WP_011070016.1 or WP_081420755.1 or WP_081420766.1

4. Murein D,D-carboxypeptidase (murein5px4p) (periplasm) (MDDCP1pp), EC 3.4.16.4
   H2O + Two disacharide linked murein units, pentapeptide crosslinked tetrapeptide (A2pm->D-ala) (middle of chain) → D-Alanine + Two disacharide linked murein units, tetrapeptide corsslinked tetrapeptide (A2pm->D-ala) (middle of chain)  (periplasm)
   Genes: WP_011069978.1

5. Murein crosslinking transpeptidase 1B:(A2pm->A2pm) (periplasm) (MCTP1Bpp)
   Two linked disacharide pentapeptide murein units (uncrosslinked, middle of chain) → D-Alanyl-D-alanine + Two disacharide linked murein units, pentapeptide corsslinked tripeptide (A2pm->A2pm) (middle of chain)  (periplasm)
   Genes: WP_081420766.1

6. Murein L,D-carboxypeptidase (murein5px3p) (periplasm) (MLDCP3App), EC 3.4.17.13
   H2O + Two disacharide linked murein units, pentapeptide corsslinked tripeptide (A2pm->A2pm) (middle of chain) → D-Alanyl-D-alanine + Two disacharide linked murein units, tripeptide crosslinked tripeptide (A2pm->A2pm) (middle of chain)  (periplasm)

7. Murein D,D-carboxypeptidase (murein5p5p) (periplasm) (MDDCP3pp), EC 3.4.16.4
   H2O + Two linked disacharide pentapeptide murein units (uncrosslinked, middle of chain) → D-Alanine + Two linked disacharide pentapeptide and tetrapeptide murein units (uncrosslinked, middle of chain)  (periplasm)
   Genes: WP_011069978.1

8. Murein D,D-carboxypeptidase (murein5p4p) (periplasm) (MDDCP4pp), EC 3.4.16.4
   H2O + Two linked disacharide pentapeptide and tetrapeptide murein units (uncrosslinked, middle of chain) → D-Alanine + Two linked disacharide tetrapeptide murein units (uncrosslinked, middle of chain)  (periplasm)
   Genes: WP_011069978.1

9. Murein polymerizing transglycosylase 2 (three linked units) (MPTG2)
   Undecaprenyl-diphospho-N-acetylmuramoyl-(N-acetylglucosamine)-L-ala-D-glu-meso-2,6-diaminopimeloyl-D-ala-D-ala [cytosol] + Two linked disacharide pentapeptide murein units (uncrosslinked, middle of chain) [periplasm] → H+ [cytosol] + Undecaprenyl diphosphate [cytosol] + Three linked disacharide pentapeptide murein units (uncrosslinked, middle of chain) [periplasm]
   Genes: WP_081420766.1 or (WP_011069934.1 and WP_081420766.1)

10. Murein crosslinking transpeptidase 1A:(A2pm->D-ala) (periplasm) (MCTP2App)
   Three linked disacharide pentapeptide murein units (uncrosslinked, middle of chain) → 2 D-Alanine + Three disacharide linked murein units (pentapeptide crosslinked tetrapeptide (A2pm->D-ala) tetrapeptide corsslinked tetrapeptide (A2pm->D-ala)) (middle of chain)  (periplasm)
   Genes: WP_011070016.1 or WP_081420755.1 or WP_081420766.1

11. Murein D,D-carboxypeptidase (murein5px4px4p) (periplasm) (MDDCP2pp), EC 3.4.16.4
   H2O + Three disacharide linked murein units (pentapeptide crosslinked tetrapeptide (A2pm->D-ala) tetrapeptide corsslinked tetrapeptide (A2pm->D-ala)) (middle of chain) → D-Alanine + Three disacharide linked murein units (tetrapeptide crosslinked tetrapeptide (A2pm->D-ala) & tetrapeptide corsslinked tetrapeptide (A2pm->D-ala)) (middle of chain)  (periplasm)
   Genes: WP_011069978.1

Genes: WP_011070016.1, WP_081420755.1, WP_081420766.1, WP_011069978.1, WP_011069934.1